XMP biosynthesis via de novo pathway in Alkalibacterium gilvum

Class: Purine metabolism. Proteins placed by automatic annotation (unreviewed entries).

Sub-pathway: XMP from IMP
Step 1 of 1: IMP dehydrogenase (EC 1.1.1.205). Genes: guaB (SAMN04488113_11635, A0A1H6TG47)
  IMP + NAD(+) + H2O = XMP + NADH + H(+) [RHEA:11708]
